MapMan bin: RNA biosynthesis > RNA polymerase II-dependent transcription > transcription initiation > TFIIf basal transcription factor heterodimer
Species: Avicennia marina
Database: MapMan bin assignment (PLAZA 5.0)
Identifier: 15.3.3.4
Parent bin: RNA biosynthesis > RNA polymerase II-dependent transcription > transcription initiation
Child terms with annotated genes: RNA biosynthesis > RNA polymerase II-dependent transcription > transcription initiation > TFIIf basal transcription factor heterodimer > subunit alpha (1); RNA biosynthesis > RNA polymerase II-dependent transcription > transcription initiation > TFIIf basal transcription factor heterodimer > subunit beta (2)

RNA biosynthesis > RNA polymerase II-dependent transcription > transcription initiation > TFIIf basal transcription factor heterodimer > subunit alpha (1):
- MSTRG.7170

RNA biosynthesis > RNA polymerase II-dependent transcription > transcription initiation > TFIIf basal transcription factor heterodimer > subunit beta (2):
- MSTRG.24270
- MSTRG.25207
